Thiamine metabolism - Candidatus Nanopelagicus limnae
KEGG pathway abam00730
Organism: Candidatus Nanopelagicus limnae (Prokaryotes > Bacteria > Actinomycetota > Nanopelagicus)
Projected from a reference pathway through KEGG orthologs, so not all of it need apply to this organism.
Class: Metabolism > Metabolism of cofactors and vitamins

Reactions:
- Thiamin monophosphate => Thiamin diphosphate. ATP + Thiamin monophosphate <=> ADP + Thiamin diphosphate (R00617, EC 2.7.4.16). Catalysed by thiamine-monophosphate kinase: thiL (B1s21122_04095).
- Thiamin monophosphate => Thiamine. Thiamin monophosphate + H2O <=> Thiamine + Orthophosphate (R02135, EC 3.1.3.100). Catalysed by ribosome biogenesis GTPase / thiamine phosphate phosphatase: rsgA (B1s21122_05300).
- Thiamin diphosphate => Thiamin monophosphate. Thiamin diphosphate + H2O <=> Thiamin monophosphate + Orthophosphate (R00615, EC 3.6.1.-). Catalysed by ribosome biogenesis GTPase / thiamine phosphate phosphatase: rsgA.
- Thiamin diphosphate => Thiamin triphosphate. Thiamin diphosphate + ADP <=> Thiamin triphosphate + AMP (R11319, EC 2.7.4.3). Catalysed by adenylate kinase: B1s21122_00925.
- D-Glyceraldehyde 3-phosphate + Pyruvate => 1-Deoxy-D-xylulose 5-phosphate. Pyruvate + D-Glyceraldehyde 3-phosphate <=> 1-Deoxy-D-xylulose 5-phosphate + CO2 (R05636, EC 2.2.1.7). Catalysed by 1-deoxy-D-xylulose-5-phosphate synthase: dxs (B1s21122_02510).
- [Enzyme]-cysteine + L-Cysteine => [Enzyme]-S-sulfanylcysteine. [Enzyme]-cysteine + L-Cysteine <=> [Enzyme]-S-sulfanylcysteine + L-Alanine (R07460, EC 2.8.1.7). Catalysed by cysteine desulfurase: B1s21122_02050, B1s21122_02745.
